Pathway: Pantothenate and CoA biosynthesis - Colletotrichum destructivum
KEGG pathway cdet00770
Organism: Colletotrichum destructivum (Eukaryotes > Fungi > Ascomycetes > Sordariomycetes)
Genes are placed on KEGG's reference pathway by orthology. The organism may not use every step.
Class: Metabolism > Metabolism of cofactors and vitamins

Pantothenate biosynthesis, valine/L-aspartate => pantothenate (module M00119, partly present)
1. L-Valine <=> 3-Methyl-2-oxobutanoic acid. L-Valine + 2-Oxoglutarate <=> 3-Methyl-2-oxobutanoic acid + L-Glutamate (R01214, EC 2.6.1.42). Catalysed by branched-chain amino acid aminotransferase: CDEST_09393 (87945896), CDEST_11152 (87947652), CDEST_13192 (87949692), CDEST_14223 (87950723), CDEST_14343 (87950843).
2. 3-Methyl-2-oxobutanoic acid => 2-Dehydropantoate. 5,10-Methylenetetrahydrofolate + 3-Methyl-2-oxobutanoic acid + H2O <=> Tetrahydrofolate + 2-Dehydropantoate (R01226, EC 2.1.2.11). Catalysed by 3-methyl-2-oxobutanoate hydroxymethyltransferase: CDEST_11182 (87947682).
3. 2-Dehydropantoate <=> (R)-Pantoate. (R)-Pantoate + NADP+ <=> 2-Dehydropantoate + NADPH + H+ (R02472, EC 1.1.1.169). Catalysed by 2-dehydropantoate 2-reductase: CDEST_00455 (87936958), CDEST_14552 (87951052).
4. New starting compound: L-Aspartate => beta-Alanine. Reaction R00489. No gene is listed for this step.
5. (R)-Pantoate + beta-Alanine => Pantothenate. ATP + (R)-Pantoate + beta-Alanine <=> AMP + Diphosphate + Pantothenate (R02473, EC 6.3.2.1). Catalysed by pantoate--beta-alanine ligase: CDEST_05598 (87942101).

Coenzyme A biosynthesis, pantothenate => CoA (module M00120, partly present)
1. Pantothenate => D-4'-Phosphopantothenate. ATP + Pantothenate <=> ADP + D-4'-Phosphopantothenate (R03018, EC 2.7.1.33). Catalysed by type II pantothenate kinase: CDEST_08355 (87944858).
2. D-4'-Phosphopantothenate => (R)-4'-Phosphopantothenoyl-L-cysteine. ATP + D-4'-Phosphopantothenate + L-Cysteine <=> AMP + Diphosphate + (R)-4'-Phosphopantothenoyl-L-cysteine (R04230, EC 6.3.2.51). Catalysed by phosphopantothenate---cysteine ligase (ATP): CDEST_08218 (87944721).
3. (R)-4'-Phosphopantothenoyl-L-cysteine => Pantetheine 4'-phosphate. (R)-4'-Phosphopantothenoyl-L-cysteine <=> Pantetheine 4'-phosphate + CO2 (R03269, EC 4.1.1.36). Catalysed by phosphopantothenoylcysteine decarboxylase: CDEST_13553 (87950053).
4. Pantetheine 4'-phosphate <=> Dephospho-CoA. Reaction R03035. No gene is listed for this step.
5. Dephospho-CoA => CoA. ATP + Dephospho-CoA <=> ADP + CoA (R00130, EC 2.7.1.24). Catalysed by dephospho-CoA kinase: CDEST_00765 (87937268).

Further reactions
3-Aminopropanal => beta-Alanine. 3-Aminopropanal + NAD+ + H2O <=> beta-Alanine + NADH + H+ (R00904, EC 1.2.1.3). Catalysed by aldehyde dehydrogenase (NAD+): CDEST_06925 (87943428), CDEST_07357 (87943860), CDEST_09415 (87945918), CDEST_13484 (87949984).
CoA + Apo-[acyl-carrier protein] => Acyl-carrier protein + Adenosine 3',5'-bisphosphate. CoA + Apo-[acyl-carrier protein] <=> Adenosine 3',5'-bisphosphate + Acyl-carrier protein (R01625, EC 2.7.8.7, 2.7.8.-). Catalysed by holo-[acyl-carrier protein] synthase: CDEST_05355 (87941858); 4'-phosphopantetheinyl transferase: CDEST_08123 (87944626).
Pyruvate => (S)-2-Acetolactate. (S)-2-Acetolactate + CO2 <=> 2 Pyruvate (R00226, EC 2.2.1.6). Catalysed by acetolactate synthase I/II/III large subunit: CDEST_09719 (87946222); acetolactate synthase I/III small subunit: CDEST_06694 (87943197).
(S)-2-Acetolactate => (R)-2,3-Dihydroxy-3-methylbutanoate. (R)-2,3-Dihydroxy-3-methylbutanoate + NADP+ <=> (S)-2-Acetolactate + NADPH + H+ (R04439, EC 1.1.1.86). Catalysed by ketol-acid reductoisomerase: CDEST_13959 (87950459).
(R)-2,3-Dihydroxy-3-methylbutanoate => 3-Methyl-2-oxobutanoic acid. (R)-2,3-Dihydroxy-3-methylbutanoate <=> 3-Methyl-2-oxobutanoic acid + H2O (R04441, EC 4.2.1.9). Catalysed by dihydroxy-acid dehydratase: CDEST_00049 (87936552), CDEST_14833 (87951333).
5,6-Dihydrouracil => 3-Ureidopropionate. 5,6-Dihydrouracil + H2O <=> 3-Ureidopropionate (R02269, EC 3.5.2.2). Catalysed by dihydropyrimidinase: CDEST_14315 (87950815).
Pantetheine => Pantetheine 4'-phosphate. ATP + Pantetheine <=> ADP + Pantetheine 4'-phosphate (R02971, EC 2.7.1.33). Catalysed by type II pantothenate kinase: CDEST_08355.
N-((R)-Pantothenoyl)-L-cysteine => (R)-4'-Phosphopantothenoyl-L-cysteine. ATP + N-((R)-Pantothenoyl)-L-cysteine <=> ADP + (R)-4'-Phosphopantothenoyl-L-cysteine (R04391, EC 2.7.1.33). Catalysed by type II pantothenate kinase: CDEST_08355.

Modules complete in this genome
Valine/isoleucine biosynthesis, pyruvate => valine / 2-oxobutanoate => isoleucine (M00019)
